Ribosome 50S subunit in Herbaspirillum seropedicae SmR1

Genome GCF_000143225.1 (Betaproteobacteria); 33 of 33 orthologous groups present.

- RplA, Ribosomal protein L1 (COG0081): HSERO_RS00510 (WP_006465497.1, 231 aa)
- RplB, Ribosomal protein L2 (COG0090): HSERO_RS00585 (WP_006464931.1, 275 aa)
- RplC, Ribosomal protein L3 (COG0087): HSERO_RS00570 (WP_013232185.1, 222 aa)
- RplD, Ribosomal protein L4 (COG0088): HSERO_RS00575 (WP_006464933.1, 206 aa)
- RplE, Ribosomal protein L5 (COG0094): HSERO_RS00630 (WP_006464922.1, 179 aa)
- RplF, Ribosomal protein L6P/L9E (COG0097): HSERO_RS00645 (WP_006464919.1, 177 aa)
- RplI, Ribosomal protein L9 (COG0359): HSERO_RS10385 (WP_013234060.1, 150 aa)
- RplJ, Ribosomal protein L10 (COG0244): HSERO_RS00515 (WP_041309939.1, 165 aa)
- RplK, Ribosomal protein L11 (COG0080): HSERO_RS00505 (WP_013232178.1, 143 aa)
- RplL, Ribosomal protein L7/L12 (COG0222): HSERO_RS00520 (WP_008334117.1, 126 aa)
- RplM, Ribosomal protein L13 (COG0102): HSERO_RS19220 (WP_013235788.1, 142 aa)
- RplN, Ribosomal protein L14 (COG0093): HSERO_RS00620 (WP_006464924.1, 122 aa)
- RplO, Ribosomal protein L15 (COG0200): HSERO_RS00665 (WP_006464915.1, 144 aa)
- RplP, Ribosomal protein L16/L10AE (COG0197): HSERO_RS00605 (WP_008334136.1, 139 aa)
- RplQ, Ribosomal protein L17 (COG0203): HSERO_RS00705 (WP_008334167.1, 131 aa)
- RplR, Ribosomal protein L18 (COG0256): HSERO_RS00650 (WP_008334143.1, 120 aa)
- RplS, Ribosomal protein L19 (COG0335): HSERO_RS07590 (WP_008327243.1, 127 aa)
- RplT, Ribosomal protein L20 (COG0292): HSERO_RS09895 (WP_006712690.1, 120 aa)
- RplU, Ribosomal protein L21 (COG0261): HSERO_RS01800 (WP_006713215.1, 103 aa)
- RplV, Ribosomal protein L22 (COG0091): HSERO_RS00595 (WP_008334132.1, 110 aa)
- RplW, Ribosomal protein L23 (COG0089): HSERO_RS00580 (WP_006464932.1, 105 aa)
- RplX, Ribosomal protein L24 (COG0198): HSERO_RS00625 (WP_013232187.1, 104 aa)
- RplY, Ribosomal protein L25 (general stress protein Ctc) (COG1825): HSERO_RS19575 (WP_041311210.1, 202 aa)
- RpmA, Ribosomal protein L27 (COG0211): HSERO_RS01805 (WP_013232410.1, 85 aa)
- RpmB, Ribosomal protein L28 (COG0227): HSERO_RS05940 (WP_006463730.1, 78 aa)
- RpmC, Ribosomal protein L29 (COG0255): HSERO_RS00610 (WP_006464926.1, 64 aa)
- RpmD, Ribosomal protein L30/L7E (COG1841): HSERO_RS00660 (WP_006464916.1, 59 aa)
- RpmE, Ribosomal protein L31 (COG0254): HSERO_RS04310 (WP_008325780.1, 89 aa)
- RpmF, Ribosomal protein L32 (COG0333): HSERO_RS09585 (WP_006463510.1, 60 aa)
- RpmG, Ribosomal protein L33 (COG0267): HSERO_RS05935 (WP_006463731.1, 55 aa)
- RpmH, Ribosomal protein L34 (COG0230): HSERO_RS24565 (WP_006461360.1, 45 aa)
- RpmI, Ribosomal protein L35 (COG0291): HSERO_RS09890 (WP_006712688.1, 65 aa)
- RpmJ, Ribosomal protein L36 (COG0257): HSERO_RS00680 (WP_013232189.1, 37 aa)
